L-glutamate biosynthesis via GLT pathway in Cordyceps militaris CM01

Class: Amino-acid biosynthesis. Proteins placed by automatic annotation (unreviewed entries).

Sub-pathway: L-glutamate from 2-oxoglutarate and L-glutamine (NAD(+) route)
Step 1 of 1: glutamate synthase (NADH) (EC 1.4.1.14). Genes: CCM_03495 (G3JB11)
  2 L-glutamate + NAD(+) = L-glutamine + 2-oxoglutarate + NADH + H(+) [RHEA:13753]
